EMBL GEMs Geobacter uraniireducens Rf4, a genome-scale metabolic model of Geobacter uraniireducens Rf4: subsystems with one or two reactions
The model file names no subsystems; reactions are grouped by the subsystem or pathway that their identifiers have in BiGG, VMH, KEGG or MetaCyc, so a group may be only a fragment of its pathway.

Urea cycle and metabolism of amino groups
- 4-Aminobutanal + H2O + NADP+ → 4-Aminobutanoate + 2 H+ + NADPH in the cytosol. 4-Aminobutyraldehyde:NAD+ oxidoreductase (EC 1.2.1.3), encoded by WP_011938176.1.

Aminosugars metabolism
- N-Acetyl-D-glucosamine 6-phosphate ⇌ N-Acetyl-D-glucosamine 1-phosphate in the cytosol. Phosphoacetylglucosamine mutase (EC 5.4.2.3), no gene assigned.

Vitamins & Cofactor Biosynthesis
- Acyl carrier protein + H2O → Apoprotein + H+ + Pantetheine 4'-phosphate in the cytosol. [acyl-carrier-protein] phosphodiesterase (EC 3.1.4.14), encoded by WP_011938193.1.

Propanoate metabolism
- ATP + CoA + Propionate (n-C3:0) → AMP + Propanoyl-CoA + Diphosphate in the cytosol. Acetyl-CoA synthase (propionate) (EC 6.2.1.17), encoded by WP_011938514.1.
- ATP + Bicarbonate + Propanoyl-CoA → ADP + H+ + (S)-Methylmalonyl-CoA + Phosphate in the cytosol. Propionyl-CoA carboxylase (EC 6.4.1.3), encoded by WP_011937587.1 and WP_011937588.1.

Thiamine metabolism
- 5-amino-1-(5-phospho-D-ribosyl)imidazole + 2 H+ → 4-Amino-5-hydroxymethyl-2-methylpyrimidine + Glycolaldehyde + Phosphate in the cytosol. 4 amino 5 hydroxymethyl 2 methylpyrimidine synthetase, no gene assigned.

Coenzymes and prosthetic groups
- 5-amino-1-(5-phospho-D-ribosyl)imidazole + H2O → 4-Amino-5-hydroxymethyl-2-methylpyrimidine + Glycolaldehyde + 0.5 O2 + Phosphate in the cytosol. 4 amino 5 hydroxymethyl 2 methylpyrimidine synthetase, no gene assigned.

IMP Biosynthesis
- 5-amino-1-(5-phospho-D-ribosyl)imidazole + CO2 ⇌ 5-amino-1-(5-phospho-D-ribosyl)imidazole-4-carboxylate + H+ in the cytosol. Phosphoribosylaminoimidazole carboxylase (EC 4.1.1.21), encoded by WP_011940640.1.

Tryptophan metabolism
- H2O + NAD+ + Indole 3 acetaldehyde → 2 H+ + NADH + Indole 3 acetate in the cytosol. Aldehyde dehydrogenase (indole-3-acetaldehyde, NAD) (EC 1.2.1.3), no gene assigned.
- 2-Oxoglutarate + L-Tryptophan ⇌ L-Glutamate + Indolepyruvate in the cytosol. Tryptophan transaminase (EC 2.6.1.27), encoded by WP_011937664.1 or WP_011938113.1 or WP_011940172.1 or WP_011940430.1.

Cellulose Metabolism
- 2 H2O + Cellulose (n=6 repeating units) → 3 Cellobiose in the cytosol. Celluase, no gene assigned.
- Phosphate + Cellobiose ⇌ D-Glucose 1-phosphate + D-Glucose in the cytosol. Cellobiose phosphorylase (EC 2.4.1.20), encoded by WP_011941113.1.

Other Amino Acid Metabolism
- Choline + NAD+ → Betaine aldehyde + H+ + NADH in the cytosol. Choline dehydrogenase (EC 1.1.1.1), encoded by WP_011940351.1.

Pyrimidine metabolism
- DCMP + H+ + H2O ⇌ DUMP + Ammonium in the cytosol. DCMP deaminase (EC 3.5.4.12), encoded by WP_011937282.1 or WP_011939071.1.

Fructose and mannose metabolism
- D-Fructose 1-phosphate ⇌ Dihydroxyacetone phosphate + D-Glyceraldehyde in the cytosol. D Fructose 1 phosphate D glyceraldehyde 3 phosphate lyase (EC 4.1.2.13), no gene assigned.
- GTP + H+ + D-Mannose 1-phosphate → GDP-D-mannose + Diphosphate in the cytosol. Mannose 1 phosphate guanylyltransferase (EC 2.7.7.13), encoded by WP_011937785.1 or WP_011940867.1.

Metal Respiration
- Fe3+ + Outer Membrane Cytochrome c reduced (high potential) → Fe2+ + Outer Membrane Cytochrome c type oxidized (high potential) in the extracellular space. Fe (III) Reductase: G sulfurreducens, encoded by WP_011937510.1 or WP_011939599.1 or WP_011940245.1.

One carbon pool by folate
- 5,6,7,8-Tetrahydrofolate + S Aminomethyldihydrolipoylprotein → 5,10-Methylenetetrahydrofolate + Ammonium + Dihydrolipolprotein in the cytosol. Glycine cleavage complex (EC 2.1.2.10), encoded by WP_011937281.1.

Putative Transporters
- D-Glucarate [extracellular space] + H+ [extracellular space] ⇌ D-Glucarate [cytosol] + H+ [cytosol]. D-glucarate transport via proton symport, reversible, encoded by WP_011940657.1.

Glyoxylate Metabolism
- Glyoxylate + H+ + NADH → Glycolate + NAD+ in the cytosol. Glycolate dehydrogenase (NAD) (EC 1.1.1.79), encoded by WP_011937525.1.

Calvin cycle/Pentose phosphate pathway
- (R)-S-Lactoylglutathione ⇌ Reduced glutathione + Methylglyoxal in the cytosol. Glyoxalase I; Ni-dependent (EC 4.4.1.5), no gene assigned.

Butanoate metabolism
- CO2 + H2O ⇌ H+ + Bicarbonate in the cytosol. HCO3 equilibration reaction (EC 4.2.1.1), encoded by WP_011938894.1 or WP_011940138.1 or WP_011940490.1 (can also be spontaneous).

Anaplerotic Pathway
- Menaquinol 8 + 2 Pyruvate + Dihydrolipoyl carrier protein LarG ⇌ 2 D-Lactate + Menaquinone 8 + Lipoyl carrier protein LarG in the cytosol. Lactate dehydrogenase, encoded by WP_011937584.1 and WP_011937585.1 and WP_011938722.1.

Photosynthesis
- H+ + NADPH + 0.5 O2 → H2O + NADP+ in the cytosol. Mehler reaction (EC 1.6.3.2), encoded by WP_011937209.1 or WP_011937313.1.

Other
- H+ + Ammonia ⇌ Ammonium in the cytosol. Ammomnium proton dissociation, spontaneous (no gene).

Biomass and maintenance functions
- ATP + H2O → ADP + H+ + Phosphate in the cytosol. Nucleoside-triphosphatase (ATP) (EC 3.6.4.9), encoded by WP_011937156.1 or WP_011937722.1 or WP_011939689.1.
- ATP + H2O → ADP + H+ + Phosphate in the cytosol. ATP maintenance requirement (EC 3.6.1.15, 3.6.1.3, 3.6.1.5), spontaneous (no gene).

Nitrite metabolism
- Nitrate + Reduced thioredoxin → H2O + Nitrite + Oxidized thioredoxin in the cytosol. NTRARz, encoded by WP_011937238.1.

TCA cycle
- ATP + Bicarbonate + Pyruvate → ADP + H+ + Oxaloacetate + Phosphate in the cytosol. Pyruvate carboxylase (EC 6.4.1.1), encoded by WP_011939749.1.

Respiration
- ATP + Diphosphate → ADP + Inorganic triphosphate in the cytosol. Polyphosphate kinase, encoded by WP_011939500.1.
- ATP + Phosphate → ADP + Diphosphate in the cytosol. Polyphosphate kinase, encoded by WP_011939500.1.

Oxidoreduction of electron transfer metabolites
- H+ + NADPH + Succinyl-CoA ⇌ CoA + NADP+ + Succinic semialdehyde in the cytosol. Succinyl-coA reductase (NADPH) (EC 1.2.1.76), encoded by WP_011937057.1.

SUCC transport
- ATP [cytosol] + H2O [cytosol] + Succinate [extracellular space] → ADP [cytosol] + H+ [cytosol] + Phosphate [cytosol] + Succinate [cytosol]. Succinate transport via ABC system, encoded by WP_049818999.1.

FUM transport
- Succinate [cytosol] + Fumarate [extracellular space] ⇌ Fumarate [cytosol] + Succinate [extracellular space]. Succinate:fumarate antiporter, encoded by WP_011939009.1.

Lipopolysaccharide biosynthesis
- DTDP-L-rhamnose + NADP+ ⇌ DTDP-4-dehydro-6-deoxy-L-mannose + H+ + NADPH in the cytosol. DTDP-4-dehydrorhamnose reductase (EC 1.1.1.133), encoded by WP_011940094.1.

Cofactor and Prosthetic Group Metabolism
- Hydrogen peroxide + Reduced thioredoxin → 2 H2O + Oxidized thioredoxin in the cytosol. Hydrogen peroxide reductase (thioredoxin) (EC 1.11.1.16), encoded by (WP_011937277.1 and WP_011937337.1) or (WP_011937305.1 and WP_011937337.1).

Glycine, serine, alanine, and threonine metabolism
- L-Allo-threonine → Acetaldehyde + Glycine in the cytosol. L-allo-Threonine Aldolase (EC 4.1.2.5), no gene assigned.
- L-Threonine → Acetaldehyde + Glycine in the cytosol. Threonine aldolase (EC 4.1.2.5), encoded by WP_011938763.1.

Aminosugar metabolism
- H2O + UDP-N-acetyl-D-glucosamine → N-Acetyl-D-mannosamine + H+ + UDP in the cytosol. UDP-N-acetyl-D-glucosamine 2-epimerase (Hydrolysis) (EC 5.1.3.7), encoded by WP_011938597.1.